One subsystem of AGORA2 Enterococcus faecalis ERR2230129, a genome-scale metabolic model of Enterococcus faecalis ERR2230129, version 2.01: 7 reactions and 7 genes.

- ATP + L-cysteine + 1-deoxy-D-xylulose 5-phosphate + L-tyrosine => 4-Hydroxy-benzyl alcohol + 4-Methyl-5-(2-phosphoethyl)-thiazole + L-alanine + AMP + CO2 + H2O + H+ + Diphosphate in the cytosol. thiazole phosphate synthesis, encoded by (ERR2230129.contigs.RAST.CDS.1551 or ERR2230129.contigs.RAST.CDS.866) and unknown genes.
- 2-Methyl-4-amino-5-hydroxymethylpyrimidine diphosphate + 4-Methyl-5-(2-phosphoethyl)-thiazole + H+ => Diphosphate + Thiamin monophosphate in the cytosol. thiamine-phosphate diphosphorylase (EC 2.5.1.3), encoded by ERR2230129.contigs.RAST.CDS.1335.
- ATP + Thiamin => AMP + H+ + Thiamine diphosphate in the cytosol. Thiamin Pyrophosphokinase (Ec 2.7.6.2), encoded by ERR2230129.contigs.RAST.CDS.610.
- H2O + Thiamin => 4-Amino-5-hydroxymethyl-2-methylpyrimidine + 4-Methyl-5-(2-hydroxyethyl)-thiazole + H+ in the cytosol. thiaminase (EC 3.5.99.2), encoded by ERR2230129.contigs.RAST.CDS.1344.
- 4-Amino-5-hydroxymethyl-2-methylpyrimidine + ATP => 4-Amino-2-methyl-5-phosphomethylpyrimidine + ADP + H+ in the cytosol. hydroxymethylpyrimidine kinase (ATP) (EC 2.7.1.49), encoded by ERR2230129.contigs.RAST.CDS.1336.
- 4-Amino-2-methyl-5-phosphomethylpyrimidine + ATP => 2-Methyl-4-amino-5-hydroxymethylpyrimidine diphosphate + ADP in the cytosol. phosphomethylpyrimidine kinase (EC 2.7.4.7), encoded by ERR2230129.contigs.RAST.CDS.1336.
- 4-Methyl-5-(2-hydroxyethyl)-thiazole + ATP => 4-Methyl-5-(2-phosphoethyl)-thiazole + ADP + H+ in the cytosol. hydroxyethylthiazole kinase (EC 2.7.1.50), encoded by ERR2230129.contigs.RAST.CDS.1334.

Genes: ERR2230129.contigs.RAST.CDS.1334, ERR2230129.contigs.RAST.CDS.1336, ERR2230129.contigs.RAST.CDS.1551, ERR2230129.contigs.RAST.CDS.866, ERR2230129.contigs.RAST.CDS.610, ERR2230129.contigs.RAST.CDS.1344, ERR2230129.contigs.RAST.CDS.1335

Subsystem: Thiamine metabolism